# 30172.t000005 targets

Organism: Ricinus communis
Source: PlantRegMap
Method: promoter scan with the factor's binding motif, no further support

Genes with the motif in their promoter (321):
29739.t000129, 29869.t000051, 49906.t000001, 27568.t000006, 30024.t000036, 29851.t000145, 31711.t000001, 29912.t000275, 57784.t000001, 31973.t000001, 29844.t000033, 32496.t000004, 59661.t000001, 29762.t000019, 31679.t000002, 36010.t000001, 30955.t000001, 29964.t000004, 30146.t000037, 28179.t000009, 29029.t000005, 29933.t000013, 35102.t000002, 29844.t000145, 29634.t000081,
50236.t00001, 29966.t000011, 30075.t000025, 30174.t000376, 52132.t000001, 29489.t000005, 29941.t000003, 29308.t000005, 29585.t000002, 29647.t000075, 30099.t000082, 39803.t000001, 30131.t000142, 33309.t000003, 30147.t000574, 29726.t000115, 30189.t000037, 30927.t000002, 29889.t000169, 30147.t000401, 30488.t000001, 30152.t000036, 28020.t000001, 29869.t000040, 34884.t000001,
59570.t000001, 30073.t000084, 27629.t000003, 30170.t000203, 30169.t000394, 37482.t000001, 28525.t000004, 36028.t000002, 28842.t000022, 27431.t000011, 29869.t000036, 29659.t000002, 31730.t000001, 58811.t000001, 28401.t000002, 29933.t000049, 33190.t000001, 29600.t000026, 30169.t000190, 29762.t000017, 29770.t000003, 29844.t000034, 28152.t000018, 29308.t000011, 31902.t000002,
29633.t000041, 33960.t000002, 29908.t000123, 28333.t000020, 30075.t000016, 30073.t000003, 52703.t000002, 28554.t000001, 45385.t000001, 56017.t000001, 28506.t000004, 55592.t000001, 29644.t000009, 29805.t000035, 59831.t000001, 28839.t000002, 28842.t000023, 45308.t000001, 29647.t000039, 29889.t000167, 37586.t000001, 55436.t000001, 30170.t000622, 28851.t000004, 28555.t000002,
28966.t000020, 30099.t000078, 30128.t000229, 28459.t000003, 29758.t000019, 29940.t000006, 59145.t000001, 29942.t000016, 29851.t000148, 30075.t000043, 28998.t000001, 32213.t000001, 29333.t000018, 33210.t000002, 30146.t000039, 52783.t000002, 28761.t000001, 30939.t000001, 39417.t000001, 30099.t000108, 29850.t000006, 37784.t000001, 29848.t000222, 30170.t000121, 35434.t000002,
29635.t000018, 54100.t000002, 29648.t000098, 43408.t000001, 29807.t000014, 35908.t000002, 29739.t000215, 29647.t000120, 30146.t000034, 28725.t000016, 31110.t000001, 30147.t000376, 30174.t000211, 29705.t000003, 29841.t000142, 32213.t000002, 31730.t000003, 33987.t000001, 27866.t000011, 30710.t000001, 29818.t000001, 29883.t000093, 29044.t000001, 29917.t000025, 29841.t000093,
29017.t000003, 29942.t000021, 57648.t000001, 29428.t000001, 29990.t000016, 35826.t000002, 31578.t000001, 30074.t000088, 29805.t000012, 30073.t000012, 59145.t000002, 30170.t000164, 59806.t000001, 29365.t000001, 50285.t000001, 28180.t000009, 29739.t000159, 47892.t000001, 29825.t000019, 30170.t000158, 52283.t000002, 29022.t000002, 29726.t000215, 35002.t000001, 28330.t000001,
31679.t000001, 28043.t000003, 29758.t000040, 30131.t000320, 36028.t000003, 29986.t000028, 29700.t000012, 29942.t000017, 29912.t000303, 29822.t000119, 36344.t000001, 29737.t000027, 29823.t000013, 30174.t000507, 29827.t000120, 29129.t000002, 33315.t000001, 55223.t000002, 30089.t000035, 29883.t000038, 53986.t000001, 29848.t000202, 30078.t000110, 29841.t000132, 34522.t000002,
29633.t000040, 42000.t000001, 57154.t000001, 31795.t000002, 30190.t000050, 34060.t000002, 44427.t000001, 30138.t000018, 30169.t000093, 28224.t000001, 30147.t000131, 29986.t000010, 28374.t000003, 27585.t000008, 29942.t000003, 55237.t000001, 29908.t000159, 30138.t000047, 37353.t000001, 30847.t000001, 29680.t000083, 29929.t000245, 49274.t000001, 45140.t000001, 29648.t000016,
28555.t000001, 33001.t000002, 30147.t000706, 30209.t000007, 29986.t000072, 37353.t000002, 27653.t000001, 30575.t000001, 30131.t000379, 30598.t000002, 28470.t000021, 29872.t000012, 30193.t000006, 29917.t000071, 42000.t000002, 31730.t000002, 29751.t000071, 30170.t000715, 34984.t000001, 30186.t000011, 30388.t000001, 27383.t000008, 29785.t000011, 28854.t000001, 37482.t000002,
34259.t000002, 29736.t000015, 30818.t000002, 30178.t000026, 29022.t000003, 29788.t000017, 29904.t000068, 30055.t000080, 29933.t000008, 30076.t000051, 33507.t000001, 30190.t000379, 30170.t000364, 29850.t000010, 29100.t000007, 29648.t000101, 48468.t000001, 33645.t000001, 29739.t000216, 30170.t000062, 29904.t000038, 28153.t000006, 50263.t000001, 32739.t000002, 29646.t000052,
29432.t000001, 30169.t000238, 57574.t000002, 30462.t000001, 31058.t000001, 30174.t000288, 34644.t000001, 58614.t000001, 30226.t000021, 30170.t000205, 30169.t000137, 29506.t000007, 29485.t000004, 30063.t000003, 47961.t000001, 34577.t000002, 42352.t000001, 30169.t000332, 29889.t000057, 30357.t000001, 29703.t000036, 27530.t000007, 30169.t000196, 53916.t000001, 30170.t000474,
58844.t000001, 29751.t000067, 30005.t000014, 29908.t000160, 30146.t000102, 36395.t000002, 30190.t000406, 30147.t000541, 31924.t000002, 34734.t000002, 29933.t000048, 30014.t000013, 34637.t000002, 45344.t000001, 30190.t000157, 30128.t000221, 29842.t000018, 29848.t000060, 29650.t000011, 30190.t000507, 30636.t000001
